Carbohydrate metabolism > starch metabolism > biosynthesis > ADP-glucose pyrophosphorylase complex > small subunit APS
Arabidopsis thaliana, MapMan bin assignment (MapMan store resource 532)

Identifier: 3.2.2.3.2
Parent bin: Carbohydrate metabolism > starch metabolism > biosynthesis > ADP-glucose pyrophosphorylase complex

Genes assigned to this bin (1):
- ADG1 (ADP glucose pyrophosphorylase 1)
